One subsystem of Aeromonas_bestiarum_S24_bc24__testmultiplegenomes_RAST_fbamodel_SEED_model (TheMEMOLab/SalmonMicrobialGenomeAtlas_SMGA), a genome-scale metabolic model of Aeromonas bestiarum: 5 reactions and 5 genes.
The model file names no subsystems; reactions are grouped by the subsystem or pathway that their identifiers have in BiGG, VMH, KEGG or MetaCyc, so a group may be only a fragment of its pathway.

- H2O + Glycerophosphocholine → H+ + Glycerol-3-phosphate + Choline in the cytosol_0. sn-Glycero-3-phosphocholine glycerophosphohydrolase (EC 3.1.4.2, 3.1.4.46), encoded by Aeromonas_bestiarum_S24_bc24__testmultiplegenomes.RAST.CDS.1787.
- NADP + Glycerol-3-phosphate ⇌ NADPH + H+ + Glycerone-phosphate in the cytosol_0. sn-Glycerol-3-phosphate:NADP+ 2-oxidoreductase (EC 1.1.1.94), encoded by Aeromonas_bestiarum_S24_bc24__testmultiplegenomes.RAST.CDS.404.
- NAD + Glycerol-3-phosphate ⇌ NADH + H+ + Glycerone-phosphate in the cytosol_0. sn-Glycerol-3-phosphate:NAD+ 2-oxidoreductase (EC 1.1.1.8, 1.1.1.94), encoded by Aeromonas_bestiarum_S24_bc24__testmultiplegenomes.RAST.CDS.404.
- FAD + H+ + Glycerol-3-phosphate ⇌ Glycerone-phosphate + FADH2 in the cytosol_0. sn-Glycerol-3-phosphate:(acceptor) 2-oxidoreductase (EC 1.1.5.3, 1.1.99.5), encoded by Aeromonas_bestiarum_S24_bc24__testmultiplegenomes.RAST.CDS.2677 or Aeromonas_bestiarum_S24_bc24__testmultiplegenomes.RAST.CDS.2676 or Aeromonas_bestiarum_S24_bc24__testmultiplegenomes.RAST.CDS.3402.
- H2O + Glycerophosphoethanolamine → H+ + Glycerol-3-phosphate + Aminoethanol in the cytosol_0. sn-Glycero-3-phosphoethanolamine glycerophosphohydrolase (EC 3.1.4.2, 3.1.4.46), encoded by Aeromonas_bestiarum_S24_bc24__testmultiplegenomes.RAST.CDS.1787.

Genes: Aeromonas_bestiarum_S24_bc24__testmultiplegenomes.RAST.CDS.404, Aeromonas_bestiarum_S24_bc24__testmultiplegenomes.RAST.CDS.2677, Aeromonas_bestiarum_S24_bc24__testmultiplegenomes.RAST.CDS.2676, Aeromonas_bestiarum_S24_bc24__testmultiplegenomes.RAST.CDS.3402, Aeromonas_bestiarum_S24_bc24__testmultiplegenomes.RAST.CDS.1787

Subsystem: Glycerophospholipid metabolism